medullary thyroid carcinoma
Mus musculus, Rat Genome Database disease ontology annotations

A thyroid gland carcinoma that has material basis in parafollicular cells.

Identifier: DOID:3973
Synonyms: medullary carcinoma of the thyroid gland; medullary thyroid cancer (MTC); parafollicular cell carcinoma; thyroid gland medullary carcinoma; thyroid medullary cancer; thyroid medullary carcinoma
Parent terms: is a thyroid gland carcinoma; is a Medullary Carcinomas
Child terms with annotated genes: familial medullary thyroid carcinoma (4)
Evidence codes: ISO sequence orthology

Genes annotated directly (2):
- Men1 (multiple endocrine neoplasia 1): ISO from ClinVar PMID:25741868
- Ret (ret proto-oncogene): ISO from ClinVar PMID:10369718; ISO from CTD PMID:7915165

Further genes annotated to more specific terms (3):
Esr2, Ntrk1, Prlr
